Organism: Brassica oleracea
Source: MapMan bin assignment (PLAZA 5.0)

Component (1):
BolC9t57330H

Component (1):
BolC3t14484H

Component (1):
BolC5t35073H

MapMan bin: Cell cycle organisation > mitosis and meiosis > meiotic recombination > meiotic double strand break processing > MRE11-RAD50-NBS1 (MRN) complex
Identifier: 13.3.5.3.1
Parent bin: Cell cycle organisation > mitosis and meiosis > meiotic recombination > meiotic double strand break processing
Child terms with annotated genes: Cell cycle organisation > mitosis and meiosis > meiotic recombination > meiotic double strand break processing > MRE11-RAD50-NBS1 (MRN) complex > component MRE11 (1); Cell cycle organisation > mitosis and meiosis > meiotic recombination > meiotic double strand break processing > MRE11-RAD50-NBS1 (MRN) complex > component RAD50 (1); Cell cycle organisation > mitosis and meiosis > meiotic recombination > meiotic double strand break processing > MRE11-RAD50-NBS1 (MRN) complex > component NBS1 (1)
